Isopentenyl diphosphate biosynthesis via DXP pathway in Nonomuraea dietziae

Class: Isoprenoid biosynthesis. Proteins placed by automatic annotation (unreviewed entries).

Sub-pathway: isopentenyl diphosphate from 1-deoxy-D-xylulose 5-phosphate
Step 1 of 6: 1-deoxy-D-xylulose-5-phosphate reductoisomerase (EC 1.1.1.267). Genes: dxr (FHR33_003480, A0A7W5V9L7)
  2-C-methyl-D-erythritol 4-phosphate + NADP(+) = 1-deoxy-D-xylulose 5-phosphate + NADPH + H(+) [RHEA:13717]
Step 2 of 6: 2-C-methyl-D-erythritol 4-phosphate cytidylyltransferase (EC 2.7.7.60). Genes: ispD (FHR33_004176, A0A7W5Y866)
  2-C-methyl-D-erythritol 4-phosphate + CTP + H(+) = 4-CDP-2-C-methyl-D-erythritol + diphosphate [RHEA:13429]
Step 3 of 6: 4-(cytidine 5'-diphospho)-2-C-methyl-D-erythritol kinase (EC 2.7.1.148). Genes: ispE (FHR33_006272, A0A7W5VM16)
  4-CDP-2-C-methyl-D-erythritol + ATP = 4-CDP-2-C-methyl-D-erythritol 2-phosphate + ADP + H(+) [RHEA:18437]
Step 4 of 6: 2-C-methyl-D-erythritol 2,4-cyclodiphosphate synthase (EC 4.6.1.12). Genes: ispF (FHR33_004646, A0A7W5V6E2)
  4-CDP-2-C-methyl-D-erythritol 2-phosphate = 2-C-methyl-D-erythritol 2,4-cyclic diphosphate + CMP [RHEA:23864]
Step 5 of 6: (E)-4-hydroxy-3-methylbut-2-enyl-diphosphate synthase (flavodoxin) (EC 1.17.7.3). Genes: ispG (FHR33_003479, A0A7W5V2C6)
  (2E)-4-hydroxy-3-methylbut-2-enyl diphosphate + oxidized [flavodoxin] + H2O + 2 H(+) = 2-C-methyl-D-erythritol 2,4-cyclic diphosphate + reduced [flavodoxin] [RHEA:43604]
Step 6 of 6: 4-hydroxy-3-methylbut-2-enyl diphosphate reductase (EC 1.17.7.4). Genes: ispH (FHR33_006422, A0A7W5VMB4)
  dimethylallyl diphosphate + 2 oxidized [2Fe-2S]-[ferredoxin] + H2O = (2E)-4-hydroxy-3-methylbut-2-enyl diphosphate + 2 reduced [2Fe-2S]-[ferredoxin] + 2 H(+) [RHEA:24825]
  isopentenyl diphosphate + 2 oxidized [2Fe-2S]-[ferredoxin] + H2O = (2E)-4-hydroxy-3-methylbut-2-enyl diphosphate + 2 reduced [2Fe-2S]-[ferredoxin] + 2 H(+) [RHEA:24488]
